Disease: Alpha-Fetoprotein, Hereditary Persistence of
Species: Mus musculus
Database: Rat Genome Database disease ontology annotations
Description: A clinically benign autosomal dominant condition characterized by continued expression of alpha-fetoprotein in adult life. Caused by heterozygous mutation in the AFP gene on chromosome 4q13.
Identifier: DOID:9007967
Synonyms: HPAFP
Parent terms: is a inherited metabolic disorder
Evidence codes: ISO sequence orthology

Genes annotated directly (1):
- Afp (alpha fetoprotein): ISO from OMIM; ISO from ClinVar PMID:25741868
